Tetrahydrofolate biosynthesis II

Organism: Arachis hypogaea
Source: Plant Reactome R-AHY-1119523; GO: tetrahydrofolate biosynthetic process (GO:0046654)

Inferred computationally, by protein orthology, from the curated rice pathway; names of forms and residue numbers follow that pathway's proteins.

Parent pathway: Cofactor biosyntheses

Steps, following the curated links (steps without a link are placed after those that make their inputs):

(1) dihydroneopterin aldolase
Reaction: dihydroneopterin => glycolaldehyde + 6-hydroxymethyl-dihydropterin
Takes place in: cytosol
Catalysed by: Homologues of dihydroneopterin aldolase (LOC_OS08G44210.1), dihydroneopterin aldolase activity (EC 4.1.2.25)
Where:
  dihydroneopterin = 7,8-dihydroneopterin
  Homologues of dihydroneopterin aldolase (LOC_OS08G44210.1) = any of LOC112782908, LOC112740996, LOC112728720, LOC112757415
Leads to: step 2

(2) 2-amino-4-hydroxy-6-hydroxymethyldihydropteridine pyrophosphokinase
Reaction: 6-hydroxymethyl-dihydropterin + ATP => 2-amino-4-hydroxy-6-hydroxymethyl-7,8-dihydropteridine diphosphate + AMP
Takes place in: cytosol
Catalysed by: Homologues of folic acid synthesis protein (LOC_OS07G42632.1), 2-amino-4-hydroxy-6-hydroxymethyldihydropteridine diphosphokinase activity (EC 2.7.6.3)
Where:
  2-amino-4-hydroxy-6-hydroxymethyl-7,8-dihydropteridine diphosphate = (2-amino-4-hydroxy-7,8-dihydropteridin-6-yl)methyl trihydrogen diphosphate
  Homologues of folic acid synthesis protein (LOC_OS07G42632.1) = any of arahy.Tifrunner.gnm2.ann2.Ah06g271600, LOC112772868, LOC112703614
Leads to: step 3

(3) Dihydropteroate synthase
Reaction: ABENZ + 2-amino-4-hydroxy-6-hydroxymethyl-7,8-dihydropteridine diphosphate => 7,8-dihydropteroate + PPi
Takes place in: cytosol
Catalysed by: dihydropteroate synthase, dihydropteroate synthase activity (EC 2.5.1.15)
Where:
  ABENZ = 4-aminobenzoic acid
  7,8-dihydropteroate = 7,8-dihydropteroic acid
  dihydropteroate synthase = any of Homologues of folic acid synthesis protein (LOC_OS07G42632.1), Homologues of vacuolar protein-sorting protein bro1 (LOC_OS10G35250.1)
  Homologues of vacuolar protein-sorting protein bro1 (LOC_OS10G35250.1) = any of LOC112777192, arahy.Tifrunner.gnm2.ann2.Ah09g385600

(4) dihydrofolate reductase
Reaction: DHF + NADPH + H+ => NADP+ + THF
Takes place in: cytosol
Catalysed by: Homologues of bifunctional dihydrofolate reductase-thymidylate synthase (LOC_OS12G26060.1), dihydrofolate reductase activity (EC 1.5.1.3)
Where:
  DHF = dihydrofolate(2-)
  THF = (6S)-5,6,7,8-tetrahydrofolate(2-)
  Homologues of bifunctional dihydrofolate reductase-thymidylate synthase (LOC_OS12G26060.1) = any of LOC112764559, arahy.Tifrunner.gnm2.ann2.Ah03g079700, arahy.Tifrunner.gnm2.ann2.Ah20g481900, LOC112716796, LOC112705584, LOC112736912
Leads to: step 6, step 5
Leads on, in another pathway, to: Glycine hydroxymethyltransferase (in Glycine biosynthesis I); Glycine hydroxymethyltransferase II (in Folate polyglutamylation I)

(5) tetrahydrofolate synthase
Reaction: ATP + L-Glu + THF => ADP + Pi + THF-L-glutamate
Takes place in: cytosol
Catalysed by: tetrahydrofolate synthase, tetrahydrofolylpolyglutamate synthase activity (EC 6.3.2.17)
Where:
  L-Glu = L-glutamate(1-)
  THF-L-glutamate = 5,6,7,8-tetrahydrofolyl-L-glutamic acid
  tetrahydrofolate synthase = any of Homologues of folylpolyglutamate synthetase (LOC_OS10G35940.1), Homologues of Mur ligase family protein (LOC_OS10G40130.1)
  Homologues of folylpolyglutamate synthetase (LOC_OS10G35940.1) = any of arahy.Tifrunner.gnm2.ann2.Ah07g107900, LOC112791575, LOC112733622, arahy.Tifrunner.gnm2.ann2.Ah17g116600
  Homologues of Mur ligase family protein (LOC_OS10G40130.1) = any of LOC112790885, LOC112732730

(6) folylpolyglutamate synthetase
Reaction: ATP + a tetrahydrofolate polyglutamate + L-Glu => ADP + Pi + a tetrahydrofolate polyglutamate
Takes place in: cytosol
Catalysed by: tetrahydrofolate synthase, tetrahydrofolylpolyglutamate synthase activity (EC 6.3.2.17)
Follows, from another pathway: Glycine hydroxymethyltransferase (in Glycine biosynthesis I)

(7) an N10-formyl-tetrahydrofolate+ADP+phosphate->a tetrahydrofolate polyglutamate+ATP+formate
Reaction: an N10-formyl-tetrahydrofolate + ADP + Pi => a tetrahydrofolate polyglutamate + ATP + HCOOH
Takes place in: cytosol
Catalysed by: Homologues of formate--tetrahydrofolate ligase (LOC_OS09G27420.1)
Where:
  HCOOH = formate
  Homologues of formate--tetrahydrofolate ligase (LOC_OS09G27420.1) = any of arahy.Tifrunner.gnm2.ann2.Ah09g420100, LOC112775336

Members (23): LOC112703614, LOC112705584, LOC112716796, LOC112728720, LOC112732730, LOC112733622, LOC112736912, LOC112740996, LOC112757415, LOC112764559, LOC112772868, LOC112775336, LOC112777192, LOC112782908, LOC112790885, LOC112791575, arahy.Tifrunner.gnm2.ann2.Ah03g079700, arahy.Tifrunner.gnm2.ann2.Ah06g271600, arahy.Tifrunner.gnm2.ann2.Ah07g107900, arahy.Tifrunner.gnm2.ann2.Ah09g385600, arahy.Tifrunner.gnm2.ann2.Ah09g420100, arahy.Tifrunner.gnm2.ann2.Ah17g116600, arahy.Tifrunner.gnm2.ann2.Ah20g481900